Hexose metabolism in Vallitalea guaymasensis

Class: Carbohydrate metabolism. Proteins placed by automatic annotation (unreviewed entries).

Member: aldose 1-epimerase (EC 5.1.3.3). Genes: HYG85_06735 (A0A8J8M942)
  alpha-D-glucose = beta-D-glucose [RHEA:10264]
